Tetrahydrofolate interconversion in Pseudomonas simiae

Class: One-carbon metabolism. Proteins placed by automatic annotation (unreviewed entries).

Member: glycine hydroxymethyltransferase (EC 2.1.2.1). Genes: glyA (PS417_24280, A0A1N7U420), glyA (PS417_26195, A0A1N7UDE8)
  (6R)-5,10-methylene-5,6,7,8-tetrahydrofolate + glycine + H2O = (6S)-5,6,7,8-tetrahydrofolate + L-serine [RHEA:15481]
Member: methylenetetrahydrofolate reductase (NADH) (EC 1.5.1.54); methylenetetrahydrofolate reductase [NAD(P)H] (EC 1.5.1.20). Genes: PS417_26510 (A0A1N7UT48)
  (6S)-5-methyl-5,6,7,8-tetrahydrofolate + NAD(+) = (6R)-5,10-methylene-5,6,7,8-tetrahydrofolate + NADH + H(+) [RHEA:19821]
Member: methylenetetrahydrofolate dehydrogenase (NADP(+)) (EC 1.5.1.5); methenyltetrahydrofolate cyclohydrolase (EC 3.5.4.9). Genes: folD (PS417_17265, A0A1N7UDX2)
  (6R)-5,10-methylene-5,6,7,8-tetrahydrofolate + NADP(+) = (6R)-5,10-methenyltetrahydrofolate + NADPH [RHEA:22812]
  (6R)-5,10-methenyltetrahydrofolate + H2O = (6R)-10-formyltetrahydrofolate + H(+) [RHEA:23700]
